Protein biosynthesis > organelle machinery > plastidial ribosome > small ribosomal subunit proteome > component psRPS20
Eragrostis curvula, MapMan bin assignment (PLAZA 5.0)

Identifier: 17.7.2.2.20
Parent bin: Protein biosynthesis > organelle machinery > plastidial ribosome > small ribosomal subunit proteome

Genes assigned to this bin (1):
- EJB05_17414
